Organism: Beta vulgaris subsp. vulgaris
Source: MapMan bin assignment (MapMan store resource 534)

Genes assigned to this bin (6):
bv3_060500_hicu bv7_168940_pnhe bv7_178000_uqur bv8_185560_ixfj bv8_199490_dkhi bv9_208770_iwkr

MapMan bin: Protein modification > phosphorylation > TKL protein kinase superfamily > protein kinase (LRR-V)
Identifier: 18.4.1.5
Parent bin: Protein modification > phosphorylation > TKL protein kinase superfamily
